Organism: Dickeya aquatica. Proteins placed by automatic annotation (unreviewed entries).

Sub-pathway: D-glycero-alpha-D-manno-heptose 7-phosphate and D-glycero-beta-D-manno-heptose 7-phosphate from sedoheptulose 7-phosphate
Step 1 of 1: D-sedoheptulose-7-phosphate isomerase (EC 5.3.1.28). Genes: lpcA (DAQ1742_03463, A0A375ADU3)
  2 D-sedoheptulose 7-phosphate = D-glycero-alpha-D-manno-heptose 7-phosphate + D-glycero-beta-D-manno-heptose 7-phosphate [RHEA:27489]

Pathway: D-glycero-D-manno-heptose 7-phosphate biosynthesis (carbohydrate biosynthesis) in Dickeya aquatica.
